A KEGG organism pathway
Organism: Fusarium verticillioides (Eukaryotes > Fungi > Ascomycetes > Sordariomycetes)
Projected from a reference pathway through KEGG orthologs, so not all of it need apply to this organism.

Reaction sequence 1 (genes listed for only part of it)
(1) (6Z,9Z,12Z,15Z,18Z,21Z)-Tetracosahexaenoyl-CoA => (2E,6Z,9Z,12Z,15Z,18Z,21Z)-Tetracosaheptaenoyl-CoA. (6Z,9Z,12Z,15Z,18Z,21Z)-Tetracosahexaenoyl-CoA + Oxygen <=> (2E,6Z,9Z,12Z,15Z,18Z,21Z)-Tetracosaheptaenoyl-CoA + Hydrogen peroxide (R07934, EC 1.3.3.6). Catalysed by acyl-CoA oxidase: FVEG_11982.
(2) (2E,6Z,9Z,12Z,15Z,18Z,21Z)-Tetracosaheptaenoyl-CoA => (3R,6Z,9Z,12Z,15Z,18Z,21Z)-3-Hydroxytetracosahexaenoyl-CoA. Reaction R07935. No gene is listed for this step.
(3) (3R,6Z,9Z,12Z,15Z,18Z,21Z)-3-Hydroxytetracosahexaenoyl-CoA => (6Z,9Z,12Z,15Z,18Z,21Z)-3-Oxotetracosahexaenoyl-CoA. Reaction R07936. No gene is listed for this step.
(4) (6Z,9Z,12Z,15Z,18Z,21Z)-3-Oxotetracosahexaenoyl-CoA => (4Z,7Z,10Z,13Z,16Z,19Z)-Docosahexaenoyl-CoA. (4Z,7Z,10Z,13Z,16Z,19Z)-Docosahexaenoyl-CoA + Acetyl-CoA <=> CoA + (6Z,9Z,12Z,15Z,18Z,21Z)-3-Oxotetracosahexaenoyl-CoA (R07937, EC 2.3.1.16, 2.3.1.176). Catalysed by acetyl-CoA acyltransferase 1: FVEG_01806, FVEG_03315, FVEG_04053, FVEG_10433, FVEG_13890; sterol carrier protein 2: FVEG_11528.
(5) New starting compound: (6Z,9Z,12Z,15Z,18Z)-Tetracosapentaenoyl-CoA => (2E,6Z,9Z,12Z,15Z,18Z)-Tetracosahexaenoyl-CoA. (6Z,9Z,12Z,15Z,18Z)-Tetracosapentaenoyl-CoA + Oxygen <=> (2E,6Z,9Z,12Z,15Z,18Z)-Tetracosahexaenoyl-CoA + Hydrogen peroxide (R07950, EC 1.3.3.6). Catalysed by acyl-CoA oxidase: FVEG_11982.
(6) (2E,6Z,9Z,12Z,15Z,18Z)-Tetracosahexaenoyl-CoA => (3R,6Z,9Z,12Z,15Z,18Z)-3-Hydroxytetracosapentaenoyl-CoA. Reaction R07951. No gene is listed for this step.
(7) (3R,6Z,9Z,12Z,15Z,18Z)-3-Hydroxytetracosapentaenoyl-CoA => (6Z,9Z,12Z,15Z,18Z)-3-Oxotetracosapentaenoyl-CoA. Reaction R07952. No gene is listed for this step.
(8) (6Z,9Z,12Z,15Z,18Z)-3-Oxotetracosapentaenoyl-CoA => (4Z,7Z,10Z,13Z,16Z)-Docosapentaenoyl-CoA. (4Z,7Z,10Z,13Z,16Z)-Docosapentaenoyl-CoA + Acetyl-CoA <=> CoA + (6Z,9Z,12Z,15Z,18Z)-3-Oxotetracosapentaenoyl-CoA (R07953, EC 2.3.1.16, 2.3.1.176). Catalysed by acetyl-CoA acyltransferase 1: FVEG_01806, FVEG_03315, FVEG_04053, FVEG_10433, FVEG_13890; sterol carrier protein 2: FVEG_11528.

Further reactions
  Palmitoyl-CoA => 3-Oxostearoyl-CoA + CO2 + CoA. Malonyl-CoA + Palmitoyl-CoA <=> 3-Oxostearoyl-CoA + CoA + CO2 (R07758, EC 2.3.1.199). Catalysed by fatty acid elongase 3: FVEG_07913.
  3-Oxostearoyl-CoA + NADPH + H+ => NADP+ + 3-Hydroxyoctadecanoyl-CoA. 3-Oxostearoyl-CoA + NADPH + H+ <=> 3-Hydroxyoctadecanoyl-CoA + NADP+ (R07759, EC 1.1.1.330). Catalysed by 17beta-estradiol 17-dehydrogenase / very-long-chain 3-oxoacyl-CoA reductase: FVEG_06814, FVEG_11977.
  3-Hydroxyoctadecanoyl-CoA => (2E)-Octadecenoyl-CoA. 3-Hydroxyoctadecanoyl-CoA <=> (2E)-Octadecenoyl-CoA + H2O (R07760, EC 4.2.1.134). Catalysed by very-long-chain (3R)-3-hydroxyacyl-CoA dehydratase: FVEG_03595, FVEG_05273.
  NADPH + H+ + (2E)-Octadecenoyl-CoA => Stearoyl-CoA. (2E)-Octadecenoyl-CoA + NADPH + H+ <=> Stearoyl-CoA + NADP+ (R07761, EC 1.3.1.93). Catalysed by very-long-chain enoyl-CoA reductase: FVEG_00568.
  Stearoyl-CoA => Oleoyl-CoA. Stearoyl-CoA + 2 Ferrocytochrome b5 + Oxygen + 2 H+ <=> Oleoyl-CoA + 2 Ferricytochrome b5 + 2 H2O (R02222, EC 1.14.19.1). Catalysed by stearoyl-CoA desaturase (Delta-9 desaturase): FVEG_06148.
  Links Oleoyl-CoA and Linoleoyl-CoA. Oleoyl-CoA + 2 Ferrocytochrome b5 + Oxygen + 2 H+ <=> Linoleoyl-CoA + 2 Ferricytochrome b5 + 2 H2O (R11043, EC 1.14.19.6). Catalysed by omega-6 fatty acid desaturase / acyl-lipid omega-6 desaturase (Delta-12 desaturase): FVEG_05830.
  Links Linoleoyl-CoA and (9Z,12Z,15Z)-Octadecatrienoyl-CoA. Linoleoyl-CoA + 2 Ferrocytochrome b5 + Oxygen + 2 H+ <=> (9Z,12Z,15Z)-Octadecatrienoyl-CoA + 2 Ferricytochrome b5 + 2 H2O (R12205, EC 1.14.19.-). Catalysed by bifunctional Delta-12/omega-3 fatty acid desaturase: FVEG_12065.
  Palmitoyl-CoA => Palmitoleoyl-CoA. Palmitoyl-CoA + 2 Ferrocytochrome b5 + Oxygen + 2 H+ <=> Palmitoleoyl-CoA + 2 Ferricytochrome b5 + 2 H2O (R12173, EC 1.14.19.1). Catalysed by stearoyl-CoA desaturase (Delta-9 desaturase): FVEG_06148.

The pathway described above: Biosynthesis of unsaturated fatty acids - Fusarium verticillioides
KEGG pathway fvr01040
Class: Metabolism > Lipid metabolism

Modules complete in this genome
  Fatty acid elongation in endoplasmic reticulum (M00415)
